# RNA biosynthesis > RNA polymerase II-dependent transcription > transcription co-activation > MEDIATOR complex > middle module

Organism: Oryza alta
Source: MapMan bin assignment (PLAZA 5.0)

RNA biosynthesis > RNA polymerase II-dependent transcription > transcription co-activation > MEDIATOR complex > middle module > component MED4 (2):
GWHGAZTO098913, GWHGAZTO052507

RNA biosynthesis > RNA polymerase II-dependent transcription > transcription co-activation > MEDIATOR complex > middle module > component MED7 (4):
- GWHGAZTO031935
- GWHGAZTO037237
- GWHGAZTO045920
- GWHGAZTO086083

RNA biosynthesis > RNA polymerase II-dependent transcription > transcription co-activation > MEDIATOR complex > middle module > component MED9 (2):
GWHGAZTO002876, GWHGAZTO055236

RNA biosynthesis > RNA polymerase II-dependent transcription > transcription co-activation > MEDIATOR complex > middle module > component MED10 (2):
- GWHGAZTO052400
- GWHGAZTO098791

RNA biosynthesis > RNA polymerase II-dependent transcription > transcription co-activation > MEDIATOR complex > middle module > component MED21 (2):
- GWHGAZTO046621
- GWHGAZTO093474

RNA biosynthesis > RNA polymerase II-dependent transcription > transcription co-activation > MEDIATOR complex > middle module > component MED31 (4):
- GWHGAZTO009851
- GWHGAZTO089857
- GWHGAZTO042173
- GWHGAZTO062113

Identifier: 15.3.4.4.2
Parent bin: RNA biosynthesis > RNA polymerase II-dependent transcription > transcription co-activation > MEDIATOR complex
Child terms with annotated genes: RNA biosynthesis > RNA polymerase II-dependent transcription > transcription co-activation > MEDIATOR complex > middle module > component MED4 (2); RNA biosynthesis > RNA polymerase II-dependent transcription > transcription co-activation > MEDIATOR complex > middle module > component MED7 (4); RNA biosynthesis > RNA polymerase II-dependent transcription > transcription co-activation > MEDIATOR complex > middle module > component MED9 (2); RNA biosynthesis > RNA polymerase II-dependent transcription > transcription co-activation > MEDIATOR complex > middle module > component MED10 (2); RNA biosynthesis > RNA polymerase II-dependent transcription > transcription co-activation > MEDIATOR complex > middle module > component MED21 (2); RNA biosynthesis > RNA polymerase II-dependent transcription > transcription co-activation > MEDIATOR complex > middle module > component MED31 (4)
